# Polycomb repressive complex - Brassica napus (rape)
KEGG pathway bna03083
Organism: Brassica napus (rape) (Eukaryotes > Plants > Eudicots > Mustard family)
The steps and any description are KEGG's general ones. This genome's genes are matched to them by orthology.
Class: Genetic Information Processing > Chromosome

## Genes
- 106347076: SKP1-like protein 3 [K03094]
- 106353547: SKP1-like protein 1A [K03094]
- 106356437: SKP1-like protein 4 [K03094]
- 106356802: SKP1-like protein 1A [K03094]
- 106358257: SKP1-like protein 3 isoform X1 [K03094]
- 106359496: SKP1-like protein 13 [K03094]
- 106363647: SKP1-like protein 1A [K03094]
- 106365078: SKP1-like protein 13 [K03094]
- 106368412: SKP1-like protein 13 [K03094]
- 106368413: SKP1-like protein 13 [K03094]
- 106368415: SKP1-like protein 1A [K03094]
- 106379807: SKP1-like protein 13 [K03094]
- 106389899: SKP1-like protein 18 [K03094]
- 106394922: SKP1-like protein 1A isoform X1 [K03094]
- 106395771: SKP1-like protein 18 [K03094]
- 106397402: SKP1-like protein 1A [K03094]
- 106405327: SKP1-like protein 11 [K03094]
- 106406745: SKP1-like protein 1A [K03094]
- 106408114: SKP1-like protein 14 [K03094]
- 106409133: SKP1-like protein 3 [K03094]
- 106409721: SKP1-like protein 3 [K03094]
- 106410052: SKP1-like protein 4 [K03094]
- 106413339: SKP1-like protein 13 [K03094]
- 106414537: SKP1-like protein 13 [K03094]
- 106414616: SKP1-like protein 13 [K03094]
- 106414876: SKP1-like protein 1B [K03094]
- 106417106: SKP1-like protein 11 [K03094]
- 106421681: SKP1-like protein 1A [K03094]
- 106423757: SKP1-like protein 13 [K03094]
- 106424965: SKP1-like protein 1A [K03094]
- 106433691: SKP1-like protein 4 [K03094]
- 106434021: SKP1-like protein 18 [K03094]
- 106449105: SKP1-like protein 1A [K03094]
- 106449705: SKP1-like protein 1A [K03094]
- 111198815: SKP1-like protein 1A [K03094]
- 111202936: SKP1-like protein 1A [K03094]
- 111205871: SKP1-like protein 1A [K03094]
- 111207278: SKP1-like protein 18 [K03094]
- 125589001: SKP1-like protein 11 [K03094]
- 125589721: SKP1-like protein 3 [K03094]
- 125591187: SKP1-like protein 4 [K03094]
- 125602735: SKP1-like protein 18 [K03094]
- 106353123: casein kinase II subunit beta-3 isoform X1 [K03115]
- 106353616: LOW QUALITY PROTEIN: casein kinase II subunit beta-1 [K03115]
- 106381881: casein kinase II subunit beta-1 isoform X1 [K03115]
- 106395832: putative casein kinase II subunit beta-4 [K03115]
- 106398597: casein kinase II subunit beta-1-like [K03115]
- 106402474: casein kinase II subunit beta-3 isoform X1 [K03115]
- 106413504: casein kinase II subunit beta-1 isoform X1 [K03115]
- 106414855: casein kinase II subunit beta-2 isoform X1 [K03115]
- 106415652: casein kinase II subunit beta-3 [K03115]
- 106429492: casein kinase II subunit beta-2-like [K03115]
- 106438226: putative casein kinase II subunit beta-4 isoform X1 [K03115]
- 106440228: casein kinase II subunit beta-2 isoform X1 [K03115]
- 106446206: casein kinase II subunit beta-2 isoform X1 [K03115]
- 106450778: putative casein kinase II subunit beta-4 isoform X1 [K03115]
- 111197909: casein kinase II subunit beta-2 isoform X1 [K03115]
- 111208558: casein kinase II subunit beta-3 [K03115]
- 125584339: putative casein kinase II subunit beta-4 [K03115]
- 106346750: histone acetyltransferase HAC12 [K04498; EC 2.3.1.48]
- 106354656: histone acetyltransferase HAC1 isoform X1 [K04498; EC 2.3.1.48]
- 106365587: histone acetyltransferase HAC12 [K04498; EC 2.3.1.48]
- 106377498: histone acetyltransferase HAC5 [K04498; EC 2.3.1.48]
- 106377944: histone acetyltransferase HAC2 [K04498; EC 2.3.1.48]
- 106381454: histone acetyltransferase HAC1 [K04498; EC 2.3.1.48]
- 106381536: histone acetyltransferase HAC1 isoform X1 [K04498; EC 2.3.1.48]
- 106381549: histone acetyltransferase HAC1 isoform X1 [K04498; EC 2.3.1.48]
- 106387589: histone acetyltransferase HAC12-like [K04498; EC 2.3.1.48]
- 106390489: histone acetyltransferase HAC5 [K04498; EC 2.3.1.48]
- 106391951: histone acetyltransferase HAC2 [K04498; EC 2.3.1.48]
- 106398171: histone acetyltransferase HAC5-like [K04498; EC 2.3.1.48]
- 106399465: histone acetyltransferase HAC5-like [K04498; EC 2.3.1.48]
- 106399466: histone acetyltransferase HAC5-like [K04498; EC 2.3.1.48]
- 106408650: histone acetyltransferase HAC2-like [K04498; EC 2.3.1.48]
- 106413570: histone acetyltransferase HAC12 [K04498; EC 2.3.1.48]
- 106415006: histone acetyltransferase HAC12 [K04498; EC 2.3.1.48]
- 106415105: histone acetyltransferase HAC12 [K04498; EC 2.3.1.48]
- 106426220: histone acetyltransferase HAC2-like [K04498; EC 2.3.1.48]
- 111198135: histone acetyltransferase HAC1-like [K04498; EC 2.3.1.48]
- 111198227: histone acetyltransferase HAC1-like [K04498; EC 2.3.1.48]
- 111210900: histone acetyltransferase HAC5 isoform X1 [K04498; EC 2.3.1.48]
- 106359551: transcription factor-like protein DPB isoform X1 [K04683]
- 106372587: transcription factor-like protein DPA [K04683]
- 106377140: transcription factor-like protein DPA [K04683]
- 106389535: transcription factor-like protein DPA [K04683]
- 106403581: transcription factor-like protein DPB isoform X1 [K04683]
- 106428639: transcription factor-like protein DPB isoform X1 [K04683]
- 106428987: transcription factor-like protein DPA [K04683]
- 111204207: transcription factor-like protein DPB isoform X1 [K04683]
- 106347665: histone deacetylase 9 [K06067; EC 3.5.1.98]
- 106347870: histone deacetylase 6 [K06067; EC 3.5.1.98]
- 106362718: histone deacetylase 6-like [K06067; EC 3.5.1.98]
- 106365662: histone deacetylase 19 [K06067; EC 3.5.1.98]
- 106411141: histone deacetylase 6-like [K06067; EC 3.5.1.98]
- 106422589: histone deacetylase 6 [K06067; EC 3.5.1.98]
- 106425526: histone deacetylase 7-like isoform X2 [K06067; EC 3.5.1.98]
- 106430324: histone deacetylase 9 [K06067; EC 3.5.1.98]
- 106440584: histone deacetylase 7 [K06067; EC 3.5.1.98]
- 106440585: histone deacetylase 7 [K06067; EC 3.5.1.98]
- 106445271: histone deacetylase 19 [K06067; EC 3.5.1.98]
- 111209877: histone deacetylase 7-like [K06067; EC 3.5.1.98]
- 106353005: ubiquitin-conjugating enzyme E2 11 [K06689; EC 2.3.2.23]
- 106364231: ubiquitin-conjugating enzyme E2 28-like isoform X1 [K06689; EC 2.3.2.23]
- 106371304: ubiquitin-conjugating enzyme E2 10 [K06689; EC 2.3.2.23]
- 106385060: ubiquitin-conjugating enzyme E2 30 [K06689; EC 2.3.2.23]
- 106387419: ubiquitin-conjugating enzyme E2 30-like [K06689; EC 2.3.2.23]
- 106389243: ubiquitin-conjugating enzyme E2 28 [K06689; EC 2.3.2.23]
- 106389618: ubiquitin-conjugating enzyme E2 30 [K06689; EC 2.3.2.23]
- 106394506: ubiquitin-conjugating enzyme E2 29 [K06689; EC 2.3.2.23]
- 106397202: ubiquitin-conjugating enzyme E2 30-like [K06689; EC 2.3.2.23]
- 106400651: ubiquitin-conjugating enzyme E2 11-like [K06689; EC 2.3.2.23]
- 106416253: SUMO-conjugating enzyme UBC9 [K06689; EC 2.3.2.23]
- 106427931: ubiquitin-conjugating enzyme E2 11 [K06689; EC 2.3.2.23]
- 106452842: ubiquitin-conjugating enzyme E2 11 [K06689; EC 2.3.2.23]
- 111210609: ubiquitin-conjugating enzyme E2 30-like [K06689; EC 2.3.2.23]
- 111213058: ubiquitin-conjugating enzyme E2 10-like [K06689; EC 2.3.2.23]
- 125588537: ubiquitin-conjugating enzyme E2 11-like isoform X1 [K06689; EC 2.3.2.23]
- 125608950: probable ubiquitin-conjugating enzyme E2 31 [K06689; EC 2.3.2.23]
- 106349352: probable UDP-N-acetylglucosamine--peptide N-acetylglucosaminyltransferase SPINDLY [K09667; EC 2.4.1.255]
- 106353052: probable UDP-N-acetylglucosamine--peptide N-acetylglucosaminyltransferase SPINDLY isoform X1 [K09667; EC 2.4.1.255]
- 106365673: probable UDP-N-acetylglucosamine--peptide N-acetylglucosaminyltransferase SEC isoform X1 [K09667; EC 2.4.1.255]
- 106445285: probable UDP-N-acetylglucosamine--peptide N-acetylglucosaminyltransferase SEC isoform X1 [K09667; EC 2.4.1.255]
- 106452485: probable UDP-N-acetylglucosamine--peptide N-acetylglucosaminyltransferase SPINDLY [K09667; EC 2.4.1.255]
- 111215739: probable UDP-N-acetylglucosamine--peptide N-acetylglucosaminyltransferase SPINDLY [K09667; EC 2.4.1.255]
- 106401059: putative E3 ubiquitin-protein ligase RING1b isoform X1 [K10695; EC 2.3.2.27]
- 106411359: putative E3 ubiquitin-protein ligase RING1a [K10695; EC 2.3.2.27]
- 106418239: putative E3 ubiquitin-protein ligase RING1a isoform X1 [K10695; EC 2.3.2.27]
- 106422923: putative E3 ubiquitin-protein ligase RING1b [K10695; EC 2.3.2.27]
- 106427506: putative E3 ubiquitin-protein ligase RING1a [K10695; EC 2.3.2.27]
- 111200978: putative E3 ubiquitin-protein ligase RING1a isoform X1 [K10695; EC 2.3.2.27]
- 106347047: WD-40 repeat-containing protein MSI2 [K10752]
- 106358826: WD-40 repeat-containing protein MSI2-like [K10752]
- 106368918: WD-40 repeat-containing protein MSI4-like [K10752]
- 106369099: WD-40 repeat-containing protein MSI4 [K10752]
- 106372105: WD-40 repeat-containing protein MSI5 [K10752]
- 106375521: WD-40 repeat-containing protein MSI4 [K10752]
- 106376219: WD-40 repeat-containing protein MSI4 [K10752]
- 106387171: histone-binding protein MSI1 [K10752]
- 106388250: histone-binding protein MSI1 [K10752]
- 106394480: WD-40 repeat-containing protein MSI2-like [K10752]
- 106397866: WD-40 repeat-containing protein MSI4-like [K10752]
- 106402159: WD-40 repeat-containing protein MSI4 [K10752]
- 106417501: histone-binding protein MSI1-like [K10752]
- 106420262: histone-binding protein MSI1-like [K10752]
- 106426050: histone-binding protein MSI1 [K10752]
- 106435642: histone-binding protein MSI1 [K10752]
- 106447128: WD-40 repeat-containing protein MSI4-like [K10752]
- 125576673: WD-40 repeat-containing protein MSI2 [K10752]
- 106391060: histone-lysine N-methyltransferase CLF-like isoform X1 [K11430; EC 2.1.1.356]
- 106426666: histone-lysine N-methyltransferase EZA1-like [K11430; EC 2.1.1.356]
- 106435598: histone-lysine N-methyltransferase EZA1-like [K11430; EC 2.1.1.356]
- 106365963: polycomb group protein FERTILIZATION-INDEPENDENT ENDOSPERM-like [K11462]
- 106383006: polycomb group protein FERTILIZATION-INDEPENDENT ENDOSPERM [K11462]
- 106433782: polycomb group protein FERTILIZATION-INDEPENDENT ENDOSPERM [K11462]
- 106451849: polycomb group protein FERTILIZATION-INDEPENDENT ENDOSPERM-like [K11462]
- 106451854: polycomb group protein FERTILIZATION-INDEPENDENT ENDOSPERM-like [K11462]
- 106453894: polycomb group protein FERTILIZATION-INDEPENDENT ENDOSPERM-like [K11462]
- 106453896: polycomb group protein FERTILIZATION-INDEPENDENT ENDOSPERM-like [K11462]
- 106348252: protein TRANSPARENT TESTA GLABRA 1 [K11805]
- 106348480: protein TRANSPARENT TESTA GLABRA 1-like [K11805]
- 106401856: WD repeat-containing protein LWD1 [K11805]
- 106412552: WD repeat-containing protein LWD1 [K11805]
- 106375472: ubiquitin C-terminal hydrolase 12-like isoform X1 [K11838; EC 3.4.19.12]
- 106401244: ubiquitin C-terminal hydrolase 13 isoform X1 [K11838; EC 3.4.19.12]
- 106415742: ubiquitin C-terminal hydrolase 13 isoform X1 [K11838; EC 3.4.19.12]
- 106422766: ubiquitin C-terminal hydrolase 12 isoform X1 [K11838; EC 3.4.19.12]
- 106450355: ubiquitin C-terminal hydrolase 13-like isoform X1 [K11838; EC 3.4.19.12]
- 106369234: ubiquitin carboxyl-terminal hydrolase 2-like [K11844; EC 3.4.19.12]
- 106430223: ubiquitin carboxyl-terminal hydrolase 2 [K11844; EC 3.4.19.12]
- 106347773: COMPASS-like H3K4 histone methylase component WDR5A [K14963]
- 106348841: COMPASS-like H3K4 histone methylase component WDR5B isoform X2 [K14963]
- 106355373: COMPASS-like H3K4 histone methylase component WDR5B [K14963]
- 106402126: COMPASS-like H3K4 histone methylase component WDR5B [K14963]
- 106421958: COMPASS-like H3K4 histone methylase component WDR5A [K14963]
